Organism: Danio rerio

Receptors in cell-cell communication lists:
1. acvr1l: listed by ConnectomeDB2025; inferred from the human pair; PMID 17311849, 19996292
2. acvr1l+acvr2aa: listed by CellChatDB; BMP10 signalling; secreted signaling; KEGG: mmu04350; PMID 26893264
3. acvr1l+acvr2ab: listed by CellChatDB; BMP10 signalling; secreted signaling; KEGG: mmu04350; PMID 26893264
4. acvr1l+bmpr2b: listed by CellChatDB; BMP10 signalling; secreted signaling; KEGG: mmu04350; PMID 26893264
5. acvr2aa: listed by ConnectomeDB2025; inferred from the human pair; PMID 17311849, 22718755
6. acvr2ba: listed by ConnectomeDB2025; inferred from the human pair; PMID 15851468, 17311849, 22718755
7. acvrl1: listed by ConnectomeDB2025; inferred from the human pair; PMID 15851468, 17068149, 17311849, 19956691, 22718755, 23029472, 32238803
8. acvrl1+acvr2aa: listed by CellChatDB; BMP10 signalling; secreted signaling; KEGG: mmu04350; PMID 26893264
9. acvrl1+acvr2ab: listed by CellChatDB; BMP10 signalling; secreted signaling; KEGG: mmu04350; PMID 26893264
10. acvrl1+bmpr2b: listed by CellChatDB; BMP10 signalling; secreted signaling; KEGG: mmu04350; PMID 26893264
11. bmpr2b: listed by ConnectomeDB2025; inferred from the human pair; PMID 15851468, 17311849, 22718755
12. eng (Endoglin): listed by ConnectomeDB2025; inferred from the human pair; PMID 17311849, 21737454, 28564608

Ligand: gdf2
Protein name: Growth/differentiation factor 2